# Valine, leucine and isoleucine degradation - Pseudotamlana carrageenivorans
KEGG pathway taj00280
Organism: Pseudotamlana carrageenivorans (Prokaryotes > Bacteria > Bacteroidota > Pseudotamlana)
The steps and any description are KEGG's general ones. This genome's genes are matched to them by orthology.
Class: Metabolism > Amino acid metabolism

Propanoyl-CoA metabolism, propanoyl-CoA => succinyl-CoA (module M00741, partly present):
(1) Propanoyl-CoA => (S)-Methylmalonyl-CoA. ATP + Propanoyl-CoA + HCO3- <=> ADP + Orthophosphate + (S)-Methylmalonyl-CoA (R01859, EC 6.4.1.3). Catalysed by propionyl-CoA carboxylase beta subunit: C1A40_13725.
(2) (S)-Methylmalonyl-CoA <=> (R)-Methylmalonyl-CoA. (R)-Methylmalonyl-CoA <=> (S)-Methylmalonyl-CoA (R02765, EC 5.1.99.1). Catalysed by methylmalonyl-CoA/ethylmalonyl-CoA epimerase: mce (C1A40_06445).
(3) (R)-Methylmalonyl-CoA <=> Succinyl-CoA (R00833, EC 5.4.99.2). Catalysed by methylmalonyl-CoA mutase: C1A40_03305, C1A40_03315.

Further reactions:
* L-Leucine <=> 4-Methyl-2-oxopentanoate. L-Leucine + 2-Oxoglutarate <=> 4-Methyl-2-oxopentanoate + L-Glutamate (R01090, EC 2.6.1.42). Catalysed by branched-chain amino acid aminotransferase: C1A40_13270, C1A40_16355.
* 4-Methyl-2-oxopentanoate + Thiamin diphosphate => 3-Methyl-1-hydroxybutyl-ThPP. 4-Methyl-2-oxopentanoate + Thiamin diphosphate <=> 3-Methyl-1-hydroxybutyl-ThPP + CO2 (R07601, EC 1.2.4.4). Catalysed by 2-oxoisovalerate dehydrogenase E1 component: C1A40_15245.
* 3-Methyl-1-hydroxybutyl-ThPP + Enzyme N6-(lipoyl)lysine <=> [Dihydrolipoyllysine-residue (2-methylpropanoyl)transferase] S-(3-methylbutanoyl)dihydrolipoyllysine + Thiamin diphosphate (R07602, EC 1.2.4.4). Catalysed by 2-oxoisovalerate dehydrogenase E1 component: C1A40_15245.
* Enzyme N6-(dihydrolipoyl)lysine => Enzyme N6-(lipoyl)lysine. Enzyme N6-(dihydrolipoyl)lysine + NAD+ <=> Enzyme N6-(lipoyl)lysine + NADH + H+ (R07618, EC 1.8.1.4). Catalysed by dihydrolipoyl dehydrogenase: lpdA (C1A40_12335), lpdA (C1A40_16760).
* 3-Methylcrotonyl-CoA => 3-Methylglutaconyl-CoA. ATP + 3-Methylcrotonyl-CoA + HCO3- <=> ADP + Orthophosphate + 3-Methylglutaconyl-CoA (R04138, EC 6.4.1.4). Catalysed by 3-methylcrotonyl-CoA carboxylase beta subunit: C1A40_14810.
* (S)-3-Hydroxy-3-methylglutaryl-CoA => Acetoacetate. (S)-3-Hydroxy-3-methylglutaryl-CoA <=> Acetyl-CoA + Acetoacetate (R01360, EC 4.1.3.4). Catalysed by hydroxymethylglutaryl-CoA lyase: C1A40_00620.
* 3-Methyl-2-oxobutanoic acid + Thiamin diphosphate => 2-Methyl-1-hydroxypropyl-ThPP. 3-Methyl-2-oxobutanoic acid + Thiamin diphosphate <=> 2-Methyl-1-hydroxypropyl-ThPP + CO2 (R07599, EC 1.2.4.4). Catalysed by 2-oxoisovalerate dehydrogenase E1 component: C1A40_15245.
* 2-Methyl-1-hydroxypropyl-ThPP + Enzyme N6-(lipoyl)lysine <=> [Dihydrolipoyllysine-residue (2-methylpropanoyl)transferase] S-(2-methylpropanoyl)dihydrolipoyllysine + Thiamin diphosphate (R07600, EC 1.2.4.4). Catalysed by 2-oxoisovalerate dehydrogenase E1 component: C1A40_15245.
* (S)-3-Methyl-2-oxopentanoic acid + Thiamin diphosphate => 2-Methyl-1-hydroxybutyl-ThPP. (S)-3-Methyl-2-oxopentanoic acid + Thiamin diphosphate <=> 2-Methyl-1-hydroxybutyl-ThPP + CO2 (R07603, EC 1.2.4.4). Catalysed by 2-oxoisovalerate dehydrogenase E1 component: C1A40_15245.
* Enzyme N6-(lipoyl)lysine + 2-Methyl-1-hydroxybutyl-ThPP => [Dihydrolipoyllysine-residue (2-methylpropanoyl)transferase] S-(2-methylbutanoyl)dihydrolipoyllysine + Thiamin diphosphate. 2-Methyl-1-hydroxybutyl-ThPP + Enzyme N6-(lipoyl)lysine <=> [Dihydrolipoyllysine-residue (2-methylpropanoyl)transferase] S-(2-methylbutanoyl)dihydrolipoyllysine + Thiamin diphosphate (R07604, EC 1.2.4.4). Catalysed by 2-oxoisovalerate dehydrogenase E1 component: C1A40_15245.
* 2-Methylacetoacetyl-CoA => Propanoyl-CoA + Acetyl-CoA. Propanoyl-CoA + Acetyl-CoA <=> CoA + 2-Methylacetoacetyl-CoA (R00927, EC 2.3.1.16). Catalysed by acetyl-CoA acyltransferase: C1A40_01365.
* Acetyl-CoA <=> Acetoacetyl-CoA. 2 Acetyl-CoA <=> CoA + Acetoacetyl-CoA (R00238, EC 2.3.1.16, 2.3.1.9). Catalysed by acetyl-CoA C-acetyltransferase: C1A40_12390; acetyl-CoA acyltransferase: C1A40_01365.
* (S)-Methylmalonate semialdehyde => Methylmalonate. (S)-Methylmalonate semialdehyde + NAD+ + H2O <=> Methylmalonate + NADH + H+ (R03869, EC 1.2.1.3). Catalysed by aldehyde dehydrogenase (NAD+): C1A40_11625.
* Acetoacetate <=> Acetoacetyl-CoA. Succinyl-CoA + Acetoacetate <=> Succinate + Acetoacetyl-CoA (R00410, EC 2.8.3.5). Catalysed by 3-oxoacid CoA-transferase subunit A: C1A40_07125; 3-oxoacid CoA-transferase subunit B: C1A40_07115.
* L-Valine <=> 3-Methyl-2-oxobutanoic acid. L-Valine + 2-Oxoglutarate <=> 3-Methyl-2-oxobutanoic acid + L-Glutamate (R01214, EC 2.6.1.42). Catalysed by branched-chain amino acid aminotransferase: C1A40_13270, C1A40_16355.
* L-Isoleucine <=> (S)-3-Methyl-2-oxopentanoic acid. L-Isoleucine + 2-Oxoglutarate <=> (S)-3-Methyl-2-oxopentanoic acid + L-Glutamate (R02199, EC 2.6.1.42). Catalysed by branched-chain amino acid aminotransferase: C1A40_13270, C1A40_16355.
